Photosynthesis > photophosphorylation > photosystem I > assembly and maintenance > assembly factor (PYG7)
Citrus clementina, MapMan bin assignment (PLAZA 5.0)

Identifier: 1.1.4.3.5
Parent bin: Photosynthesis > photophosphorylation > photosystem I > assembly and maintenance

Genes assigned to this bin (1):
- LOC18040412 (tetratricopeptide repeat domain-containing protein PYG7, chloroplastic)
